Pathway: Cationic antimicrobial peptide (CAMP) resistance - Acetobacterium woodii
KEGG pathway awo01503
Organism: Acetobacterium woodii (Prokaryotes > Bacteria > Clostridia > Acetobacterium)
Genes are placed on KEGG's reference pathway by orthology. The organism may not use every step.
Class: Human Diseases > Drug resistance: antimicrobial

Cationic antimicrobial peptides (CAMPs) play an important role in host defense against microbial infection and are key components of the innate immune response. These are found among all classes of life ranging from prokaryotes to humans. In addition to the natural peptides, thousands of synthetic variants have been produced. CAMPs weaken the integrity of the bacterial inner and outer membranes and subsequently kill bacterial cells. On the other hand, bacteria have developed a number of mechanisms against CAMPs. These resistance mechanisms include decreased affinity to CAMPs by substitution of anionic cell surface constituents with cationic molecules; biosynthesis and crosslinking of cell envelope components; external trapping mechanisms that bind or neutralize the CAMPs by direct secretion of proteins, or the release of CAMPs binding molecules from the host cell surface; membrane efflux pumps; and production of peptidases.

[Genes]
* Awo_c34930: putative surface protein containing ChW-repeats [K01448; EC 3.5.1.28]
* mprF (Awo_c30330): lysylphosphatidylglycerol synthetase [K14205; EC 2.3.2.3]
